Arginine and proline metabolism - Myxine glutinosa (Atlantic hagfish)
KEGG pathway mglt00330
Organism: Myxine glutinosa (Atlantic hagfish)
The steps and any description are KEGG's general ones. This genome's genes are matched to them by orthology.
Only part of this genome's gene assignments is listed here.
Class: Metabolism > Amino acid metabolism

## Creatine pathway (module M00047, partly present)
1) L-Arginine <=> Guanidinoacetate. L-Arginine + Glycine <=> L-Ornithine + Guanidinoacetate (R00565, EC 2.1.4.1). Catalysed by glycine amidinotransferase: GATM (137439723).
2) Guanidinoacetate => Creatine. Reaction R01883.
3) Creatine => Phosphocreatine. ATP + Creatine <=> ADP + Phosphocreatine (R01881, EC 2.7.3.2). Catalysed by creatine kinase: LOC137411457 (137411457), LOC137415316 (137415316).
4) Phosphocreatine => Creatinine. Phosphocreatine <=> Creatinine + Orthophosphate (R07420). Non-enzymatic.

## Further reactions
N4-Acetylaminobutanal => 4-Acetamidobutanoate. N4-Acetylaminobutanal + NAD+ + H2O <=> 4-Acetamidobutanoate + NADH + H+ (R05050, EC 1.2.1.3). Catalysed by aldehyde dehydrogenase family 9 member A1: ALDH9A1 (137432805).
4-Aminobutanoate => 4-Guanidinobutanoate. L-Arginine + 4-Aminobutanoate <=> L-Ornithine + 4-Guanidinobutanoate (R01989, EC 2.1.4.1). Catalysed by glycine amidinotransferase: GATM.
4-Aminobutyraldehyde => 4-Aminobutanoate. 4-Aminobutyraldehyde + NADP+ + H2O <=> 4-Aminobutanoate + NADPH + H+ (R01986, EC 1.2.1.3). Catalysed by aldehyde dehydrogenase family 9 member A1: ALDH9A1.
4-Aminobutyraldehyde => 4-Aminobutanoate. 4-Aminobutyraldehyde + NAD+ + H2O <=> 4-Aminobutanoate + NADH + H+ (R02549, EC 1.2.1.3). Catalysed by aldehyde dehydrogenase family 9 member A1: ALDH9A1.
